Protein neddylation in Trichoderma longibrachiatum ATCC 18648

Class: Protein modification. Proteins placed by automatic annotation (unreviewed entries).

Other members. Genes: M440DRAFT_1398165 (A0A2T4CH11), M440DRAFT_1466929 (A0A2T4CIS1)
